Malonyl-CoA biosynthesis in Candidatus Hamiltonella defensa 5AT (Acyrthosiphon pisum)

Class: Lipid metabolism. Proteins placed by automatic annotation (unreviewed entries).

Sub-pathway: malonyl-CoA from acetyl-CoA
Step 1 of 1: biotin carboxylase (EC 6.3.4.14). Genes: accC (HDEF_0072, C4K8L0)
  N(6)-biotinyl-L-lysyl-[protein] + hydrogencarbonate + ATP = N(6)-carboxybiotinyl-L-lysyl-[protein] + ADP + phosphate + H(+) [RHEA:13501]
Step 1 of 1: acetyl-CoA carboxytransferase (EC 2.1.3.15). Genes: accA (HDEF_0208, C4K333), accD (HDEF_0784, C4K4L8)
  N(6)-carboxybiotinyl-L-lysyl-[protein] + acetyl-CoA = N(6)-biotinyl-L-lysyl-[protein] + malonyl-CoA [RHEA:54728]
